Carbohydrate-active enzymes of one genome, by CAZy family (locus or protein name [GenBank protein]).
Glycoside Hydrolases (GH) in 47 proteins; GlycosylTransferases (GT) in 38 proteins; Polysaccharide Lyases (PL) in 2 proteins; Carbohydrate Esterases (CE) in 5 proteins; Carbohydrate-Binding Modules (CBM) in 9 proteins

GH1
  PCN061_1526 (BcgA) [AKM35045.1]
  PCN061_2771 (AscB) [AKM36243.1]
  PCN061_2931 (BglA) [AKM36401.1]
  PCN061_3861 (BglB) [AKM37306.1]
GH2
  PCN061_0394 (LacZ) [AKM33945.1]
  PCN061_1653 (UidA) [AKM35160.1]
  PCN061_3161 (EbgA) [AKM36627.1]
GH3
  PCN061_2219 (BglX) [AKM35701.1]
  PCN061_1146 (NagZ) [AKM34679.1]
GH4
  PCN061_1775 (ChbF) [AKM35282.1]
  PCN061_3820 (GlvA) [AKM37266.1]
  PCN061_4261 (MelA) [AKM37693.1]
GH8
  PCN061_3628 (YhjN) [AKM37080.1]
GH13
  PCN061_4391 (TreC) [AKM37823.1]
  PCN061_3679 (MalS) [AKM37131.1]
  PCN061_1984 (AmyA) [AKM35479.1]
GH23
  PCN061_2641 (MltF) [AKM36116.1]
  PCN061_2994 (MltC) [AKM36462.1]
  PCN061_4576 (SlT) [AKM38003.1]
  PCN061_1212 (EmtA) [AKM34742.1]
GH23+CBM50+CBM50
  PCN061_0208 (MltD) [AKM33768.1]
GH24
  PCN061_1578 (Ydfq-2) [AKM35091.1]
GH25
  PCN061_2186 [AKM35674.1]
GH37
  PCN061_1216 (TreA) [AKM34746.1]
  PCN061_3614 (TreF) [AKM37066.1]
GH39
  PCN061_2133 [AKM35621.1]
GH42
  PCN061_3137 [AKM36603.1]
GH53
  PCN061_3138 [AKM36604.1]
GH63
  PCN061_3165 (YgjK) [AKM36631.1]
GH65
  PCN061_1347 (YcjT) [AKM34876.1]
GH73
  PCN061_1117 (FlgJ) [AKM34651.1]
  PCN061_3678 [AKM37130.1]
GH77
  PCN061_3503 (MalQ) [AKM36960.1]
GH102
  PCN061_2876 (MltA) [AKM36346.1]
GH103
  PCN061_2755 (MltB) [AKM36227.1]
GH104
  PCN061_0264 [AKM33821.1]
GH186
  PCN061_1083 (MdoG) [AKM34617.1]
  PCN061_1405 (MdoD) [AKM34934.1]
GHnc
  PCN061_p6132 [AKM38375.1]
  PCN061_p5123 (PilT) [AKM38225.1]
  PCN061_p413 [AKM38059.1]
  PCN061_1135 (YceG) [AKM34668.1]
GT2
  PCN061_2135 [AKM35623.1]
  PCN061_3741 [AKM37190.1]
  PCN061_1057 (PgaC) [AKM34590.1]
  PCN061_3630 (BcsA) [AKM37082.1]
  PCN061_2349 (YfbF) [AKM35828.1]
  PCN061_3734 (YibD) [AKM37183.1]
  PCN061_0410 (YaiP) [AKM33961.1]
  PCN061_1084 (MdoH) [AKM34618.1]
  PCN061_2137 [AKM35625.1]
GT4
  PCN061_3747 (RfaG) [AKM37196.1]
  PCN061_2116 (MtfB) [AKM35604.1]
  PCN061_2115 (WbdC) [AKM35603.1]
  PCN061_2138 (fragment) [AKM35626.1]
GT4+GT4
  PCN061_2117 [AKM35605.1]
GT5
  PCN061_3519 (GlgA) [AKM36974.1]
GT8
  PCN061_3742 (WaaW) [AKM37191.1]
  PCN061_3745 (RfaI) [AKM37194.1]
  PCN061_3744 (Rfaj2) [AKM37193.1]
GT9
  PCN061_3738 (RfaF) [AKM37187.1]
  PCN061_3739 (RfaC) [AKM37188.1]
  PCN061_3748 (RfaQ) [AKM37197.1]
GT19
  PCN061_0181 (LpxB) [AKM33745.1]
GT20
  PCN061_1950 (OtsA) [AKM35445.1]
GT26
  PCN061_3928 [AKM37371.1]
GT28
  PCN061_0090 (MurG) [AKM33654.1]
GT30
  PCN061_3749 (KdtA) [AKM37198.1]
GT35
  PCN061_3518 (GlgP) [AKM36973.1]
  PCN061_3504 (MalP) [AKM36961.1]
GT51
  PCN061_3296 (MtgA) [AKM36762.1]
  PCN061_0147 (MrcB) [AKM33711.1]
  PCN061_2600 (PbpC) [AKM36075.1]
  PCN061_3481 (MrcA) [AKM36938.1]
GT56
  PCN061_3926 (WecF) [AKM37369.1]
GT83
  PCN061_2352 (ArnT) [AKM35831.1]
GT119
  PCN061_0665 (MrdB) [AKM34212.1]
  PCN061_0089 (FtsW) [AKM33653.1]
GT120
  PCN061_3927 (WzyE) [AKM37370.1]
GT121
  PCN061_3740 (WaaL) [AKM37189.1]
PL9
  PCN061_0314 [AKM33871.1]
PL22
  PCN061_0310 [AKM33867.1]
CE4+GH153
  PCN061_1058 (PgaB) [AKM34591.1]
CE8
  PCN061_0795 (YbhC) [AKM34334.1]
CE9
  PCN061_0692 (NagA) [AKM34239.1]
  PCN061_3225 (AgaA) [AKM36691.1]
CE11
  PCN061_0096 (LpxC) [AKM33660.1]
CBM5+CBM5+CBM5+CBM5+CBM5+GH18
  PCN061_3419 (ChiA) [AKM36880.1]
CBM34+GH13
  PCN061_0453 (MalZ) [AKM34003.1]
CBM48+GH13
  PCN061_3522 (GlgB) [AKM36977.1]
  PCN061_3521 (GlgX) [AKM36976.1]
CBM50
  PCN061_2798 (NlpD) [AKM36270.1]
  PCN061_2909 (YgeR) [AKM36379.1]
  PCN061_2721 [AKM36193.1]
  PCN061_1908 [AKM35409.1]

The entry described above is Escherichia coli PCN061.